Streptomyces canus NBC_01360

Carbohydrate-active enzymes of this genome, by CAZy family (locus or protein name [GenBank protein]).
Taxonomy ID: 58343
Lineage: cellular organisms; Bacteria; Bacillati; Actinomycetota; Actinomycetes; Kitasatosporales; Streptomycetaceae; Streptomyces; Streptomyces aurantiacus group
Glycoside Hydrolases (GH) in 17 proteins; Carbohydrate-Binding Modules (CBM) in 17 proteins

GH2
  OG578_12830 [WSF49097.1]
  OG578_11680 [WSF48886.1]
  OG578_13635 [WSF49248.1]
GH31+CBM108
  OG578_43290 [WSF56732.1]
GH39
  OG578_14775 [WSF56434.1]
  OG578_38915 [WSF53876.1]
GH39+CBM13
  OG578_50255 [WSF55918.1]
GH39+CBM35+CBM35+CBM35
  OG578_43475 [WSF54708.1]
  OG578_42085 [WSF56712.1]
GH39+CBM35+CBM35+CBM35+CBM13
  OG578_48495 [WSF55612.1]
GH39+CBMnc
  OG578_04395 [WSF47533.1]
GH43+CBM91
  OG578_06770 [WSF56360.1]
GH89+CBM108
  OG578_43240 [WSF54665.1]
GH105
  OG578_12275 [WSF48995.1]
GH127
  OG578_04415 [WSF47536.1]
  OG578_10770 [WSF48725.1]
GH141+CBM108
  OG578_51170 [WSF56060.1]
CBM13
  OG578_09585 [WSF48509.1]
CBM63
  OG578_06860 [WSF47991.1]
  OG578_06120 [WSF47855.1]
CBM108
  OG578_43260 [WSF54668.1]
  OG578_51165 (fragment) [WSF56059.1]
  OG578_43250 [WSF56731.1]
CBM108+CBM108
  OG578_13770 [WSF49272.1]